A KEGG organism pathway
Organism: Lysobacter antibioticus ATCC 29479 (Prokaryotes > Bacteria > other Gammaproteobacteria > Lysobacter)
Projected from a reference pathway through KEGG orthologs, so not all of it need apply to this organism.

Reaction sequence 1:
Step 1: beta-D-Glucose 6-phosphate => D-Glucono-1,5-lactone 6-phosphate. beta-D-Glucose 6-phosphate + NADP+ <=> D-Glucono-1,5-lactone 6-phosphate + NADPH + H+ (R02736, EC 1.1.1.363, 1.1.1.49). Catalysed by glucose-6-phosphate 1-dehydrogenase: zwf (GLA29479_488), zwf (GLA29479_1195). Alternatively: beta-D-Glucose 6-phosphate + NAD+ <=> D-Glucono-1,5-lactone 6-phosphate + NADH + H+ (R10907, EC 1.1.1.363). Catalysed by glucose-6-phosphate 1-dehydrogenase: zwf.
Step 2: D-Glucono-1,5-lactone 6-phosphate => 6-Phospho-D-gluconate. D-Glucono-1,5-lactone 6-phosphate + H2O <=> 6-Phospho-D-gluconate (R02035, EC 3.1.1.31). Catalysed by 6-phosphogluconolactonase: pgl (GLA29479_489), GLA29479_1197.
Step 3: 6-Phospho-D-gluconate => D-Ribulose 5-phosphate. 6-Phospho-D-gluconate + NADP+ <=> D-Ribulose 5-phosphate + CO2 + NADPH + H+ (R01528, EC 1.1.1.44). Catalysed by 6-phosphogluconate dehydrogenase: gnd (GLA29479_3118). Alternatively: 6-Phospho-D-gluconate + NAD+ <=> D-Ribulose 5-phosphate + CO2 + NADH + H+ (R10221, EC 1.1.1.343). Catalysed by 6-phosphogluconate dehydrogenase: gnd.
Step 4: D-Ribulose 5-phosphate <=> D-Xylulose 5-phosphate (R01529, EC 5.1.3.1). Catalysed by ribulose-phosphate 3-epimerase: rpe (GLA29479_2120).
Step 5: From the product of step 3: D-Ribulose 5-phosphate <=> D-Ribose 5-phosphate. D-Ribose 5-phosphate <=> D-Ribulose 5-phosphate (R01056, EC 5.3.1.6). Catalysed by ribose 5-phosphate isomerase A: rpiA (GLA29479_4205).
Step 6: D-Ribose 5-phosphate + D-Xylulose 5-phosphate <=> Sedoheptulose 7-phosphate + D-Glyceraldehyde 3-phosphate. Sedoheptulose 7-phosphate + D-Glyceraldehyde 3-phosphate <=> D-Ribose 5-phosphate + D-Xylulose 5-phosphate (R01641, EC 2.2.1.1). Catalysed by transketolase: tkt (GLA29479_4797).
Step 7: Sedoheptulose 7-phosphate + D-Glyceraldehyde 3-phosphate <=> D-Erythrose 4-phosphate + D-Fructose 6-phosphate (R08575, EC 2.2.1.2). Catalysed by transaldolase: tal (GLA29479_4116).
Step 8: D-Erythrose 4-phosphate + D-Xylulose 5-phosphate <=> D-Fructose 6-phosphate + D-Glyceraldehyde 3-phosphate. D-Fructose 6-phosphate + D-Glyceraldehyde 3-phosphate <=> D-Erythrose 4-phosphate + D-Xylulose 5-phosphate (R01067, EC 2.2.1.1). Catalysed by transketolase: tkt.
Step 9: D-Fructose 6-phosphate <=> alpha-D-Glucose 6-phosphate. alpha-D-Glucose 6-phosphate <=> D-Fructose 6-phosphate (R13199, EC 5.3.1.9). Catalysed by glucose-6-phosphate isomerase: pgi (GLA29479_1440).
Step 10: alpha-D-Glucose 6-phosphate <=> beta-D-Glucose 6-phosphate (R02739, EC 5.3.1.9). Catalysed by glucose-6-phosphate isomerase: pgi.

Reaction sequence 2:
Step 1: beta-D-Glucose 6-phosphate => D-Glucono-1,5-lactone 6-phosphate. Reaction R02736 (zwf), as in step 1 of reaction sequence 1.
Step 2: D-Glucono-1,5-lactone 6-phosphate => 6-Phospho-D-gluconate. Reaction R02035 (pgl, GLA29479_1197), as in step 2 of reaction sequence 1.
Step 3: 6-Phospho-D-gluconate => 2-Dehydro-3-deoxy-6-phospho-D-gluconate. 6-Phospho-D-gluconate <=> 2-Dehydro-3-deoxy-6-phospho-D-gluconate + H2O (R02036, EC 4.2.1.12). Catalysed by phosphogluconate dehydratase: edd (GLA29479_491).
Step 4: 2-Dehydro-3-deoxy-6-phospho-D-gluconate <=> D-Glyceraldehyde 3-phosphate + Pyruvate (R05605, EC 4.1.2.14). Catalysed by 2-dehydro-3-deoxyphosphogluconate aldolase / (4S)-4-hydroxy-2-oxoglutarate aldolase: eda (GLA29479_493).

Further reactions:
- D-Fructose 6-phosphate => D-Fructose 1,6-bisphosphate. ATP + D-Fructose 6-phosphate <=> ADP + D-Fructose 1,6-bisphosphate (R00756, EC 2.7.1.11). Catalysed by ATP-dependent phosphofructokinase / diphosphate-dependent phosphofructokinase: GLA29479_3436.
- D-Fructose 1,6-bisphosphate <=> D-Glyceraldehyde 3-phosphate. D-Fructose 1,6-bisphosphate <=> Glycerone phosphate + D-Glyceraldehyde 3-phosphate (R01068, EC 4.1.2.13). Catalysed by fructose-bisphosphate aldolase, class I: fbab (GLA29479_1924).
- D-Ribose 5-phosphate <=> 5-Phospho-alpha-D-ribose 1-diphosphate. ATP + D-Ribose 5-phosphate <=> AMP + 5-Phospho-alpha-D-ribose 1-diphosphate (R01049, EC 2.7.6.1). Catalysed by ribose-phosphate pyrophosphokinase: prs (GLA29479_5205).
- 2-Dehydro-3-deoxy-D-gluconate => 2-Dehydro-3-deoxy-6-phospho-D-gluconate. ATP + 2-Dehydro-3-deoxy-D-gluconate <=> ADP + 2-Dehydro-3-deoxy-6-phospho-D-gluconate (R01541, EC 2.7.1.45). Catalysed by 2-dehydro-3-deoxygluconokinase: GLA29479_3000.
- D-Fructose 6-phosphate <=> D-Fructose 1,6-bisphosphate. Diphosphate + D-Fructose 6-phosphate <=> Orthophosphate + D-Fructose 1,6-bisphosphate (R00764, EC 2.7.1.90). Catalysed by ATP-dependent phosphofructokinase / diphosphate-dependent phosphofructokinase: GLA29479_3436.
- D-Fructose 1,6-bisphosphate => D-Fructose 6-phosphate. D-Fructose 1,6-bisphosphate + H2O <=> D-Fructose 6-phosphate + Orthophosphate (R00762, EC 3.1.3.11). Catalysed by fructose-1,6-bisphosphatase I: GLA29479_1339.
- alpha-D-Glucose 6-phosphate <=> beta-D-Fructose 6-phosphate (R02740, EC 5.3.1.9). Catalysed by glucose-6-phosphate isomerase: pgi.
- D-Gluconic acid <=> 2-Keto-D-gluconic acid. D-Gluconic acid + NADP+ <=> 2-Keto-D-gluconic acid + NADPH + H+ (R01739, EC 1.1.1.215). Catalysed by glyoxylate/hydroxypyruvate/2-ketogluconate reductase: GLA29479_185.
- D-Glucose => D-Glucono-1,5-lactone. D-Glucose + Quinone <=> D-Glucono-1,5-lactone + Hydroquinone (R00305, EC 1.1.5.9). Catalysed by glucose dehydrogenase: GLA29479_2909.
- D-Glucono-1,5-lactone => D-Gluconic acid. D-Glucono-1,5-lactone + H2O <=> D-Gluconic acid (R01519, EC 3.1.1.17). Catalysed by gluconolactonase: GLA29479_2521.
- D-Ribose <=> D-Ribose 5-phosphate. ATP + D-Ribose <=> ADP + D-Ribose 5-phosphate (R01051, EC 2.7.1.15). Catalysed by ribokinase: GLA29479_4467, GLA29479_4564, GLA29479_1032.
- alpha-D-Ribose 1-phosphate <=> D-Ribose 5-phosphate (R01057, EC 5.4.2.2). Catalysed by phosphomannomutase / phosphoglucomutase: algC (GLA29479_4451).
- Deoxyribose <=> 2-Deoxy-D-ribose 5-phosphate. 2-Deoxy-D-ribose 5-phosphate + ADP <=> Deoxyribose + ATP (R02750, EC 2.7.1.15). Catalysed by ribokinase: GLA29479_4467, GLA29479_4564, GLA29479_1032.

Name of this pathway: Pentose phosphate pathway - Lysobacter antibioticus ATCC 29479
KEGG pathway laq00030
Class: Metabolism > Carbohydrate metabolism

Modules complete in this genome:
- Pentose phosphate pathway (Pentose phosphate cycle) (M00004)
- PRPP biosynthesis, ribose-5P => PRPP (M00005)
- Pentose phosphate pathway, oxidative phase, glucose-6P => ribulose-5P (M00006)
- Pentose phosphate pathway, non-oxidative phase, fructose-6P => ribose-5P (M00007)
- Entner-Doudoroff pathway, glucose-6P => glyceraldehyde-3P + pyruvate (M00008)
